Organism: Thermoanaerobacter kivui. Proteins placed by automatic annotation (unreviewed entries).

Sub-pathway: pimeloyl-CoA from pimelate
Step 1 of 1: 6-carboxyhexanoate--CoA ligase (EC 6.2.1.14). Genes: bioW (TKV_c07350, A0A097AQ32)
  heptanedioate + ATP + CoA = 6-carboxyhexanoyl-CoA + AMP + diphosphate [RHEA:14781]

Pathway: pimeloyl-CoA biosynthesis (metabolic intermediate metabolism) in Thermoanaerobacter kivui.
